# DEF6
Organism: Homo sapiens

Predicted complexes listed under this subunit:
TNS3, DEF6 [hu.MAP3]
ANKS1A, DEF6 [hu.MAP]
ARHGAP42, DEF6 [hu.MAP2]
ARHGAP42, TNS3, DEF6 [hu.MAP2]
ARHGAP42, TNS3, DEF6, GRID1 [hu.MAP2]
ARHGAP42, ANKS1A, DEF6, GRID1 [hu.MAP]
ARHGAP42, TNS3, ANKS1A, DEF6, GRID1 [hu.MAP2]